Carbohydrate-active enzymes of one genome, by CAZy family (locus or protein name [GenBank protein]).
Glycoside Hydrolases (GH) in 57 proteins; GlycosylTransferases (GT) in 53 proteins; Polysaccharide Lyases (PL) in 1 proteins; Carbohydrate Esterases (CE) in 4 proteins; Carbohydrate-Binding Modules (CBM) in 7 proteins

GH2 (4): C1O51_07595 [QAA55377.1]; C1O51_09370 [QAA55694.1]; C1O51_09380 [QAA55696.1]; C1O51_04770 [QAA54867.1]
GH3 (1): C1O51_11735 [QAA56101.1]
GH13 (3): C1O51_09255 [QAA55675.1]; C1O51_09820 [QAA55769.1]; C1O51_10135 [QAA55825.1]
GH16 (2): C1O51_11730 [QAA56100.1]; C1O51_04150 [QAA54763.1]
GH20 (11): C1O51_09390 [QAA55697.1]; C1O51_11915 [QAA56133.1]; C1O51_07185 [QAA56275.1]; C1O51_10150 [QAA55828.1]; C1O51_11210 [QAA56339.1]; C1O51_05100 [QAA54925.1]; C1O51_03535 [QAA54655.1]; C1O51_11205 [QAA56005.1]; C1O51_07045 [QAA55274.1]; C1O51_11985 [QAA56147.1]; C1O51_10685 [QAA55922.1]
GH27 (1): C1O51_02620 [QAA54495.1]
GH29 (4): C1O51_00045 [QAA54051.1]; C1O51_07070 [QAA55278.1]; C1O51_04920 [QAA54889.1]; C1O51_02655 [QAA54500.1]
GH31 (1): C1O51_10425 [QAA55877.1]
GH31+CBM32 (1): C1O51_03640 [QAA54676.1]
GH33 (2): C1O51_05820 [QAA55051.1]; C1O51_10265 [QAA55849.1]
GH35 (1): C1O51_04400 [QAA54808.1]
GH35+CBM32 (1): C1O51_09490 [QAA55714.1]
GH36 (3): C1O51_04985 [QAA54902.1]; C1O51_01385 [QAA54287.1]; C1O51_06435 [QAA55158.1]
GH43 (1): C1O51_04015 [QAA54740.1]
GH57 (1): C1O51_10415 [QAA55875.1]
GH63 (1): C1O51_02195 [QAA54422.1]
GH77 (1): C1O51_09165 [QAA55657.1]
GH84 (2): C1O51_06980 [QAA55261.1]; C1O51_00340 [QAA54097.1]
GH89 (2): C1O51_02420 [QAA54462.1]; C1O51_00380 [QAA54104.1]
GH95 (2): C1O51_03030 [QAA54564.1]; C1O51_01235 [QAA54258.1]
GH97 (1): C1O51_08085 (fragment) [QAA55462.1]
GH105 (2): C1O51_05065 (fragment) [QAA54918.1]; C1O51_05070 (fragment) [QAA54919.1]
GH109 (2): C1O51_00080 [QAA54057.1]; C1O51_05370 [QAA54971.1]
GH110 (1): C1O51_08340 [QAA55504.1]
GH177 (1): C1O51_02470 [QAA54467.1]
GH181 (3): C1O51_08765 (fragment) [QAA55584.1]; C1O51_08755 (fragment) [QAA55582.1]; C1O51_08760 (fragment) [QAA55583.1]
GT2 (18): C1O51_05480 [QAA54992.1]; C1O51_11595 [QAA56075.1]; C1O51_05495 [QAA54995.1]; C1O51_03335 [QAA54617.1]; C1O51_05770 [QAA55044.1]; C1O51_11615 [QAA56079.1]; C1O51_08960 [QAA55617.1]; C1O51_11605 [QAA56077.1]; C1O51_06525 [QAA55174.1]; C1O51_11660 [QAA56088.1]; C1O51_05470 [QAA54990.1]; C1O51_11675 [QAA56091.1]; C1O51_09895 [QAA55781.1]; C1O51_04330 [QAA54796.1]; C1O51_08965 [QAA55618.1]; C1O51_06575 [QAA55183.1]; C1O51_04315 [QAA54794.1]; C1O51_05765 [QAA55043.1]
GT4 (8): C1O51_03295 [QAA54610.1]; C1O51_11655 [QAA56087.1]; C1O51_04340 [QAA54798.1]; C1O51_10420 [QAA55876.1]; C1O51_11630 [QAA56082.1]; C1O51_11625 [QAA56081.1]; C1O51_11650 [QAA56086.1]; C1O51_06830 [QAA55233.1]
GT8 (3): C1O51_04310 [QAA54793.1]; C1O51_05460 [QAA54988.1]; C1O51_05760 [QAA55042.1]
GT9 (1): C1O51_04320 [QAA54795.1]
GT10 (1): C1O51_04345 [QAA54799.1]
GT11 (2): C1O51_05475 [QAA54991.1]; C1O51_02885 [QAA54542.1]
GT19 (1): C1O51_11430 [QAA56046.1]
GT26 (1): C1O51_05155 [QAA54932.1]
GT28 (2): C1O51_03825 (MurG) [QAA54704.1]; C1O51_05635 (fragment) [QAA55018.1]
GT30 (1): C1O51_06660 [QAA55200.1]
GT32 (1): C1O51_02880 [QAA54541.1]
GT35 (1): C1O51_01505 [QAA54303.1]
GT51 (3): C1O51_11835 [QAA56118.1]; C1O51_02305 [QAA54440.1]; C1O51_01150 [QAA54243.1]
GT101 (1): C1O51_11610 [QAA56078.1]
GT119 (2): C1O51_03815 [QAA54702.1]; C1O51_03820 [QAA54703.1]
GTnc (7): C1O51_11635 [QAA56083.1]; C1O51_02890 [QAA54543.1]; C1O51_05745 [QAA55039.1]; C1O51_03305 (fragment) [QAA54612.1]; C1O51_04190 [QAA54771.1]; C1O51_04355 [QAA54801.1]; C1O51_05740 [QAA55038.1]
PL38 (1): C1O51_04440 [QAA54814.1]
CE4 (1): C1O51_08530 [QAA55540.1]
CE9 (1): C1O51_05510 (NagA) [QAA54998.1]
CE11 (1): C1O51_10655 [QAA55916.1]
CE20 (1): C1O51_06765 [QAA55220.1]
CBM32 (1): C1O51_09375 (fragment) [QAA55695.1]
CBM32+GH123 (1): C1O51_04590 [QAA54839.1]
CBM50 (1): C1O51_04755 [QAA54865.1]
CBM51 (1): C1O51_08200 [QAA55481.1]
CBM51+GH110 (1): C1O51_06625 [QAA55193.1]

This is Akkermansia muciniphila EB-AMDK-16.